Thiamine diphosphate biosynthesis in Labilibaculum filiforme

Class: Cofactor biosynthesis. Proteins placed by automatic annotation (unreviewed entries).

Sub-pathway: 4-methyl-5-(2-phosphoethyl)-thiazole from 5-(2-hydroxyethyl)-4-methylthiazole
Step 1 of 1: hydroxyethylthiazole kinase (EC 2.7.1.50). Genes: thiM (BZG02_14035, A0A2N3HVJ9)
  5-(2-hydroxyethyl)-4-methylthiazole + ATP = 4-methyl-5-(2-phosphooxyethyl)-thiazole + ADP + H(+) [RHEA:24212]

Sub-pathway: thiamine phosphate from 4-amino-2-methyl-5-diphosphomethylpyrimidine and 4-methyl-5-(2-phosphoethyl)-thiazole
Step 1 of 1: thiamine phosphate synthase (EC 2.5.1.3). Genes: thiE (BZG02_07160, A0A2N3I0F0)
  2-[(2R,5Z)-2-carboxy-4-methylthiazol-5(2H)-ylidene]ethyl phosphate + 4-amino-2-methyl-5-(diphosphooxymethyl)pyrimidine + 2 H(+) = thiamine phosphate + CO2 + diphosphate [RHEA:47844]
  4-methyl-5-(2-phosphooxyethyl)-thiazole + 4-amino-2-methyl-5-(diphosphooxymethyl)pyrimidine + H(+) = thiamine phosphate + diphosphate [RHEA:22328]
  2-(2-carboxy-4-methylthiazol-5-yl)ethyl phosphate + 4-amino-2-methyl-5-(diphosphooxymethyl)pyrimidine + 2 H(+) = thiamine phosphate + CO2 + diphosphate [RHEA:47848]
Step 1 of 1: thiamine phosphate synthase (EC 2.5.1.3). Genes: thiE (BZG02_14025, A0A2N3HVN9)
  2-[(2R,5Z)-2-carboxy-4-methylthiazol-5(2H)-ylidene]ethyl phosphate + 4-amino-2-methyl-5-(diphosphooxymethyl)pyrimidine + 2 H(+) = thiamine phosphate + CO2 + diphosphate [RHEA:47844]
  2-(2-carboxy-4-methylthiazol-5-yl)ethyl phosphate + 4-amino-2-methyl-5-(diphosphooxymethyl)pyrimidine + 2 H(+) = thiamine phosphate + CO2 + diphosphate [RHEA:47848]
  4-methyl-5-(2-phosphooxyethyl)-thiazole + 4-amino-2-methyl-5-(diphosphooxymethyl)pyrimidine + H(+) = thiamine phosphate + diphosphate [RHEA:22328]

Sub-pathway: thiamine diphosphate from thiamine phosphate
Step 1 of 1: thiamine-phosphate kinase (EC 2.7.4.16). Genes: thiL (BZG02_14020, A0A2N3HVG8), thiL (BZG02_10905, A0A2N3HXD1)
  thiamine phosphate + ATP = thiamine diphosphate + ADP [RHEA:15913]

Not placed at a step:
Member: phosphomethylpyrimidine synthase (EC 4.1.99.17). Genes: thiC (BZG02_07155, A0A2N3I0E4)
  5-amino-1-(5-phospho-beta-D-ribosyl)imidazole + S-adenosyl-L-methionine = 4-amino-2-methyl-5-(phosphooxymethyl)pyrimidine + CO + 5'-deoxyadenosine + formate + L-methionine + 3 H(+) [RHEA:24840]
Member: aminopyrimidine aminohydrolase (EC 3.5.99.2). Genes: BZG02_14030 (A0A2N3HVG7), BZG02_14010 (A0A2N3HVK2)
  4-amino-5-aminomethyl-2-methylpyrimidine + H2O = 4-amino-5-hydroxymethyl-2-methylpyrimidine + NH4(+) [RHEA:31799]
  thiamine + H2O = 5-(2-hydroxyethyl)-4-methylthiazole + 4-amino-5-hydroxymethyl-2-methylpyrimidine + H(+) [RHEA:17509]
Member: sulfide-dependent adenosine diphosphate thiazole synthase (EC 2.4.2.59). Genes: thi4 (BZG02_07165, A0A2N3I0F1)
  hydrogen sulfide + glycine + NAD(+) = ADP-5-ethyl-4-methylthiazole-2-carboxylate + nicotinamide + 3 H2O + H(+) [RHEA:55704]
